Glycosylphosphatidylinositol (GPI)-anchor biosynthesis - Ornithorhynchus anatinus (platypus)
KEGG pathway oaa00563
Organism: Ornithorhynchus anatinus (platypus) (Eukaryotes > Animals > Mammals > Monotremata)
Projected from a reference pathway through KEGG orthologs, so not all of it need apply to this organism.
Class: Metabolism > Glycan biosynthesis and metabolism

Cell surface proteins can be attached to the cell membrane via the glycolipid structure called glycosylphosphatidylinositol (GPI) anchor. Hundreds of GPI-anchored proteins have been identified in many eukaryotes ranging from protozoa and fungi to mammals. All protein-linked GPI anchors share a common core structure, characterized by the substructure Man (a1-4) GlcN (a1-6) myo-inositol-1P-lipid. Biosynthesis of GPI anchors proceeds in three stages: (i) preassembly of a GPI precursor in the ER membrane, (ii) attachment of the GPI to the C-terminus of a newly synthesized protein in the lumen of the ER, and (iii) lipid remodeling and/or carbohydrate side-chain modifications in the ER and the Golgi. Defects of GPI anchor biosynthesis gene result in a genetic disorder, paroxysmal nocturnal hemoglobinuria.

## GPI-anchor biosynthesis, core oligosaccharide (module M00065, complete in this genome)
Step 1: 1-Phosphatidyl-D-myo-inositol => (GlcNAc)1 (Ino-P)1. UDP-N-acetyl-D-glucosamine + 1-Phosphatidyl-D-myo-inositol <=> UDP + G00143 (R05916, EC 2.4.1.198). Catalysed by phosphatidylinositol N-acetylglucosaminyltransferase subunit A: PIGA (100085170); phosphatidylinositol N-acetylglucosaminyltransferase subunit H: PIGH (100082857); phosphatidylinositol N-acetylglucosaminyltransferase subunit C: PIGC (100084658); phosphatidylinositol N-acetylglucosaminyltransferase subunit Q: PIGQ (100092386); phosphatidylinositol N-acetylglucosaminyltransferase subunit P: PIGP (100078560); dolichol phosphate-mannose biosynthesis regulatory protein: DPM2 (100089278); phosphatidylinositol N-acetylglucosaminyltransferase subunit Y: PIGY (114812884).
Step 2: (GlcNAc)1 (Ino-P)1 => (GlcN)1 (Ino-P)1. G00143 + H2O <=> G00144 + Acetate (R05917, EC 3.5.1.89). Catalysed by N-acetylglucosaminylphosphatidylinositol deacetylase: PIGL (100078091).
Step 3: (GlcN)1 (Ino-P)1 => (GlcN)1 (Ino(acyl)-P)1. G00144 + Palmitoyl-CoA <=> G00145 + CoA (R05918, EC 2.3.-.-). Catalysed by glucosaminylphosphatidylinositol acyltransferase: PIGW (100077900).
Step 4: (GlcN)1 (Ino(acyl)-P)1 => (GlcN)1 (Ino(acyl)-P)1 (Man)1. Dolichyl phosphate D-mannose + G00145 <=> Dolichyl phosphate + G00146 (R05919, EC 2.4.1.-). Catalysed by GPI mannosyltransferase 1 subunit M: PIGM (100080741); GPI mannosyltransferase 1 subunit X: PIGX (100073572).
Step 5: (GlcN)1 (Ino(acyl)-P)1 (Man)1 <=> (GlcN)1 (Ino(acyl)-P)1 (Man)2. G00146 + Dolichyl phosphate D-mannose <=> G13128 + Dolichyl phosphate (R12350, EC 2.4.1.-). Catalysed by GPI mannosyltransferase 2: PIGV (103167087).
Step 6: (GlcN)1 (Ino(acyl)-P)1 (Man)2 <=> (GlcN)1 (Ino(acyl)-P)1 (Man)2 (EtN)1 (P)1. G13128 + Phosphatidylethanolamine <=> G00148 + 1,2-Diacyl-sn-glycerol (R12351, EC 2.7.-.-). Catalysed by GPI ethanolamine phosphate transferase 1: PIGN (100074189).
Step 7: (GlcN)1 (Ino(acyl)-P)1 (Man)2 (EtN)1 (P)1 => (GlcN)1 (Ino(acyl)-P)1 (Man)3 (EtN)1 (P)1. Dolichyl phosphate D-mannose + G00148 <=> Dolichyl phosphate + G00149 (R05922, EC 2.4.1.-). Catalysed by GPI mannosyltransferase 3: PIGB (100083833).
Step 8: (GlcN)1 (Ino(acyl)-P)1 (Man)3 (EtN)1 (P)1 => (GlcN)1 (Ino(acyl)-P)1 (Man)3 (EtN)2 (P)2. Phosphatidylethanolamine + G00149 <=> 1,2-Diacyl-sn-glycerol + G13044 (R08107, EC 2.7.-.-). Catalysed by GPI ethanolamine phosphate transferase 2/3 subunit F: PIGF (100077127); GPI ethanolamine phosphate transferase 3 subunit O: PIGO (103167570).
Step 9: (GlcN)1 (Ino(acyl)-P)1 (Man)3 (EtN)2 (P)2 => (GlcN)1 (Ino(acyl)-P)1 (Man)3 (EtN)3 (P)3. Phosphatidylethanolamine + G13044 <=> 1,2-Diacyl-sn-glycerol + G13152 (R12702, EC 2.7.-.-). Catalysed by GPI ethanolamine phosphate transferase 2/3 subunit F: PIGF; ethanolamine phosphate transferase 2 subunit G: TMEM175 (100083646).

## GPI-anchor remodeling (module M00983, complete in this genome)
Step 1: C22970 => C22971. C22970 + H2O <=> C22971 + Hexadecanoic acid (R13398, EC 3.-.-.-). Catalysed by GPI inositol-deacylase: PGAP1 (114813299).
Step 2: C22971 => C22963. C22971 + H2O <=> C22963 + Ethanolamine phosphate (R13399, EC 3.1.-.-). Catalysed by ethanolamine phosphate phosphodiesterase: MPPE1 (100077557).
Step 3: C22963 => C22964. C22963 + H2O <=> C22964 + Unsaturated fatty acid (R13394, EC 3.1.1.-). Catalysed by post-GPI attachment to proteins factor 3: PGAP3 (100079624).
Step 4: C22964 => C22965. C22964 + Stearoyl-CoA <=> C22965 + CoA (R13396, EC 2.3.1.-). Catalysed by post-GPI attachment to proteins factor 2: PGAP2 (100081875).

## Further reactions
(GlcN)1 (Ino-P)1 => 6-(alpha-D-glucosaminyl)-1D-myo-inositol. G00144 + H2O <=> 6-(alpha-D-glucosaminyl)-1D-myo-inositol + Phosphatidate (R06623, EC 3.1.4.50). Catalysed by glycosylphosphatidylinositol phospholipase D: GPLD1 (100092985).
Dolichyl phosphate D-mannose + (GlcN)1 (Ino(acyl)-P)1 (Man)3 (EtN)1 (P)1 => (GlcN)1 (Ino(acyl)-P)1 (Man)4 (EtN)1 (P)1. Dolichyl phosphate D-mannose + G00149 <=> Dolichyl phosphate + G00140 (R07129, EC 2.4.1.-). Catalysed by GPI mannosyltransferase 4: PIGZ (100081972).
(GlcN)1 (Ino(acyl)-P)1 (Man)4 (EtN)1 (P)1 + Phosphatidylethanolamine => (GlcN)1 (Ino(acyl)-P)1 (Man)4 (EtN)2 (P)2. Phosphatidylethanolamine + G00140 <=> 1,2-Diacyl-sn-glycerol + G00141 (R05923, EC 2.7.-.-). Catalysed by GPI ethanolamine phosphate transferase 2/3 subunit F: PIGF; GPI ethanolamine phosphate transferase 3 subunit O: PIGO.
(GlcN)1 (Ino(acyl)-P)1 (Man)4 (EtN)2 (P)2 + Phosphatidylethanolamine => (GlcN)1 (Ino(acyl)-P)1 (Man)4 (EtN)3 (P)3. Phosphatidylethanolamine + G00141 <=> 1,2-Diacyl-sn-glycerol + G00151 (R05924, EC 2.7.-.-). Catalysed by GPI ethanolamine phosphate transferase 2/3 subunit F: PIGF; ethanolamine phosphate transferase 2 subunit G: TMEM175.
C22972 => Hexadecanoic acid + C22966. C22972 + H2O <=> C22966 + Hexadecanoic acid (R12687, EC 3.-.-.-). Catalysed by GPI inositol-deacylase: PGAP1.
C22966 => C22967. C22966 + H2O <=> C22967 + Unsaturated fatty acid (R13395, EC 3.1.1.-). Catalysed by post-GPI attachment to proteins factor 3: PGAP3.
(GlcN)1 (Man)3 (EtN)2 (P)2 (protein)1 (Ino-P)1 => (GalNAc)1 (GlcN)1 (Man)3 (EtN)2 (P)2 (protein)1 (Ino-P)1. UDP-N-acetyl-D-galactosamine + G13046 <=> UDP + G13350 (R13390). Catalysed by post-GPI attachment to proteins factor 4: PGAP4 (100079796), 114807869.
(GalNAc)1 (GlcN)1 (Man)3 (EtN)2 (P)2 (protein)1 (Ino-P)1 => (Gal)1 (GalNAc)1 (GlcN)1 (Man)3 (EtN)2 (P)2 (protein)1 (Ino-P)1. UDP-D-galactose + G13350 <=> UDP + G13351 (R13391, EC 2.4.1.62). Catalysed by ganglioside galactosyltransferase: B3GALT4 (114807618).

## Other genes on the map
PIGS (100075725): GPI transamidase component PIG-S-like [K05291]
PIGK (100078041): LOW QUALITY PROTEIN: GPI-anchor transamidase [K05290]
PIGU (100080672): phosphatidylinositol glycan anchor biosynthesis class U protein-like [K05293]
PIGT (100085380): GPI transamidase component PIG-T-like [K05292]
GPAA1 (100093513): glycosylphosphatidylinositol anchor attachment 1 protein-like [K05289]

## Compounds on the reference map, across all species
Palmitoyl-CoA; Hexadecanoic acid; Ethanolamine phosphate; Phosphatidylethanolamine; Stearoyl-CoA; 1-Phosphatidyl-D-myo-inositol; Cerotoyl-CoA; C22963; C22964; C22965; C22966; C22967; C22968; C22970; C22971; C22972; (GlcN)1 (Ino(acyl)-P)1 (Man)4 (EtN)1 (P)1; (GlcN)1 (Ino(acyl)-P)1 (Man)4 (EtN)2 (P)2; (GlcN)1 (Ino(acyl)-P)1 (Man)4 (EtN)3 (P)3 (protein)1; (GlcNAc)1 (Ino-P)1; (GlcN)1 (Ino-P)1; (GlcN)1 (Ino(acyl)-P)1; (GlcN)1 (Ino(acyl)-P)1 (Man)1; (GlcN)1 (Ino(acyl)-P)1 (Man)2 (EtN)1 (P)1; (GlcN)1 (Ino(acyl)-P)1 (Man)3 (EtN)1 (P)1; (GlcN)1 (Ino(acyl)-P)1 (Man)4 (EtN)3 (P)3; UDP-N-acetyl-D-glucosamine; Dolichyl phosphate D-mannose; 6-(alpha-D-glucosaminyl)-1D-myo-inositol; (GlcN)1 (Ino(acyl)-P)1 (Man)3 (EtN)2 (P)2; (GlcN)1 (Man)3 (EtN)2 (P)2 (protein)1 (Ino-P)1; (GlcN)1 (Ino(acyl)-P)1 (Man)2; (GlcN)1 (Ino(acyl)-P)1 (Man)3 (EtN)3 (P)3 (protein)1; (GlcN)1 (Man)3 (EtN)3 (P)3 (protein)1 (Ino-P)1; (GlcN)1 (Ino(acyl)-P)1 (Man)3 (EtN)3 (P)3; (GalNAc)1 (GlcN)1 (Man)3 (EtN)2 (P)2 (protein)1 (Ino-P)1; (Gal)1 (GalNAc)1 (GlcN)1 (Man)3 (EtN)2 (P)2 (protein)1 (Ino-P)1; (Gal)1 (GalNAc)1 (GlcN)1 (Man)3 (Neu5Ac)1 (EtN)2 (P)2 (protein)1 (Ino-P)1; (GlcN)1 (Man)4 (EtN)3 (P)3 (protein)1 (Ino-P)1; (GlcN)1 (Man)4 (EtN)3 (P)3 (protein)1 (Cer)1 (Ino-P)1; (GlcN)1 (Man)4 (EtN)2 (P)2 (protein)1 (Cer)1 (Ino-P)1; (GlcN)1 (Man)4 (EtN)1 (P)1 (protein)1 (Cer)1 (Ino-P)1; (GlcN)1 (Man)5 (EtN)1 (P)1 (protein)1 (Cer)1 (Ino-P)1; (GlcN)1 (Man)4 (EtN)2 (P)2 (protein)1 (Ino-P)1; (GlcN)1 (Man)4 (EtN)1 (P)1 (protein)1 (Ino-P)1

## Modules complete in this genome
GPI-anchor biosynthesis, core oligosaccharide (M00065)
GPI-anchor remodeling (M00983)

## Related pathways
N-Glycan biosynthesis; Glycerophospholipid metabolism
